Organism: Pectinatus cerevisiiphilus. Proteins placed by automatic annotation (unreviewed entries).

Sub-pathway: AMP from ADP
Step 1 of 1: adenylate kinase (EC 2.7.4.3). Genes: adk (EDC37_10562, A0A4R3KA87)
  AMP + ATP = 2 ADP [RHEA:12973]

Pathway: AMP biosynthesis via salvage pathway (purine metabolism) in Pectinatus cerevisiiphilus.
